Galactose metabolism - Bacillus haikouensis
KEGG pathway bhai00052
Organism: Bacillus haikouensis (Prokaryotes > Bacteria > Bacilli > Bacillus)
Projected from a reference pathway through KEGG orthologs, so not all of it need apply to this organism.
Class: Metabolism > Carbohydrate metabolism

## Reactions
UDP-alpha-D-galactose <=> UDP-glucose. UDP-glucose <=> UDP-alpha-D-galactose (R00291, EC 5.1.3.2). Catalysed by UDP-glucose 4-epimerase: KJK41_09660, KJK41_20075.
D-Tagatose 6-phosphate <=> D-Tagatose 1,6-bisphosphate. D-Tagatose 6-phosphate + ATP <=> D-Tagatose 1,6-bisphosphate + ADP (R03236, EC 2.7.1.11). Catalysed by 6-phosphofructokinase 1: pfkA (KJK41_16775).
D-Tagatose 6-phosphate <=> D-Tagatose 1,6-bisphosphate. CTP + D-Tagatose 6-phosphate <=> CDP + D-Tagatose 1,6-bisphosphate (R03237, EC 2.7.1.11). Catalysed by 6-phosphofructokinase 1: pfkA.
D-Tagatose 6-phosphate <=> D-Tagatose 1,6-bisphosphate. UTP + D-Tagatose 6-phosphate <=> UDP + D-Tagatose 1,6-bisphosphate (R03238, EC 2.7.1.11). Catalysed by 6-phosphofructokinase 1: pfkA.
D-Tagatose 6-phosphate <=> D-Tagatose 1,6-bisphosphate. ITP + D-Tagatose 6-phosphate <=> IDP + D-Tagatose 1,6-bisphosphate (R03239, EC 2.7.1.11). Catalysed by 6-phosphofructokinase 1: pfkA.
alpha-D-Glucose <=> alpha-D-Glucose 6-phosphate. ATP + alpha-D-Glucose <=> ADP + alpha-D-Glucose 6-phosphate (R01786, EC 2.7.1.2). Catalysed by glucokinase: KJK41_15235.
Sucrose => D-Glucose + D-Fructose. Sucrose + H2O <=> D-Fructose + D-Glucose (R00801, EC 3.2.1.10, 3.2.1.20, 3.2.1.26). Catalysed by oligo-1,6-glucosidase: KJK41_04190, KJK41_05195, KJK41_05485; alpha-glucosidase: KJK41_15605; beta-fructofuranosidase: KJK41_19970.
Raffinose => Melibiose. Raffinose + H2O <=> Melibiose + D-Fructose (R02410, EC 3.2.1.26). Catalysed by beta-fructofuranosidase: KJK41_19970.
Stachyose => D-Gal alpha 1->6D-Gal alpha 1->6D-Glucose. Stachyose + H2O <=> D-Gal alpha 1->6D-Gal alpha 1->6D-Glucose + D-Fructose (R03635, EC 3.2.1.26). Catalysed by beta-fructofuranosidase: KJK41_19970.
D-Glucose 1-phosphate <=> UDP-glucose. UTP + D-Glucose 1-phosphate <=> Diphosphate + UDP-glucose (R00289, EC 2.7.7.9). Catalysed by UTP--glucose-1-phosphate uridylyltransferase: galU (KJK41_20345).
D-Glucose 1-phosphate <=> alpha-D-Glucose 6-phosphate (R00959, EC 5.4.2.2). Catalysed by phosphoglucomutase: KJK41_06765.
